Phosphatidylglycerol biosynthesis in Lachancea quebecensis

Class: Phospholipid metabolism. Proteins placed by automatic annotation (unreviewed entries).

Sub-pathway: phosphatidylglycerol from CDP-diacylglycerol
Step 1 of 2: CDP-diacylglycerol--glycerol-3-phosphate 1-phosphatidyltransferase (EC 2.7.8.5). Genes: LAQU0_S02e04060g (A0A0P1KQI5)
  a CDP-1,2-diacyl-sn-glycerol + sn-glycerol 3-phosphate = a 1,2-diacyl-sn-glycero-3-phospho-(1'-sn-glycero-3'-phosphate) + CMP + H(+) [RHEA:12593]
